Pathway: Butanoate metabolism - Pseudolysobacter antarcticus
KEGG pathway xbc00650
Organism: Pseudolysobacter antarcticus (Prokaryotes > Bacteria > other Gammaproteobacteria > Pseudolysobacter)
Projected from a reference pathway through KEGG orthologs, so not all of it need apply to this organism.
Only part of this genome's gene assignments is listed here.
Class: Metabolism > Carbohydrate metabolism

## Ketone body biosynthesis, acetyl-CoA => acetoacetate/3-hydroxybutyrate/acetone (module M00088, partly present)
(1) Acetyl-CoA <=> Acetoacetyl-CoA. 2 Acetyl-CoA <=> CoA + Acetoacetyl-CoA (R00238, EC 2.3.1.9). Catalysed by acetyl-CoA C-acetyltransferase: ELE36_01295, ELE36_08945, ELE36_19585.
(2) Acetoacetyl-CoA + Acetyl-CoA => (S)-3-Hydroxy-3-methylglutaryl-CoA. Reaction R01978.
(3) (S)-3-Hydroxy-3-methylglutaryl-CoA => Acetoacetate + Acetyl-CoA. (S)-3-Hydroxy-3-methylglutaryl-CoA <=> Acetyl-CoA + Acetoacetate (R01360, EC 4.1.3.4). Catalysed by hydroxymethylglutaryl-CoA lyase: ELE36_07495.
(4) Acetoacetate <=> (R)-3-Hydroxybutanoate. (R)-3-Hydroxybutanoate + NAD+ <=> Acetoacetate + NADH + H+ (R01361, EC 1.1.1.30). Catalysed by 3-hydroxybutyrate dehydrogenase: ELE36_20070.
(5) From the product of step 3: Acetoacetate => Acetone. Acetoacetate <=> Acetone + CO2 (R01366, EC 4.1.1.4). Catalysed by acetoacetate decarboxylase: ELE36_05380.

## Further reactions
  4-Aminobutanoate <=> Succinate semialdehyde. 4-Aminobutanoate + 2-Oxoglutarate <=> Succinate semialdehyde + L-Glutamate (R01648, EC 2.6.1.19). Catalysed by 4-aminobutyrate aminotransferase / (S)-3-amino-2-methylpropionate transaminase / 5-aminovalerate transaminase: ELE36_05640.
  Acetoacetate <=> Acetoacetyl-CoA. Succinyl-CoA + Acetoacetate <=> Succinate + Acetoacetyl-CoA (R00410, EC 2.8.3.5). Catalysed by 3-oxoacid CoA-transferase: ELE36_05675.
  Succinate <=> Fumarate. Quinone + Succinate <=> Hydroquinone + Fumarate (R02164, EC 1.3.5.1). Catalysed by succinate dehydrogenase flavoprotein subunit: ELE36_08385; succinate dehydrogenase iron-sulfur subunit: ELE36_08390; succinate dehydrogenase cytochrome b subunit: sdhC (ELE36_08375); succinate dehydrogenase membrane anchor subunit: sdhD (ELE36_08380).
  Pyruvate => (S)-2-Acetolactate. (S)-2-Acetolactate + CO2 <=> 2 Pyruvate (R00226, EC 2.2.1.6). Catalysed by acetolactate synthase I/II/III large subunit: ilvB (ELE36_19780); acetolactate synthase I/III small subunit: ilvN (ELE36_19785).
  Pyruvate => Acetyl-CoA. 2 Reduced ferredoxin + Acetyl-CoA + CO2 + 2 H+ <=> 2 Oxidized ferredoxin + Pyruvate + CoA (R01196, EC 1.2.7.11). Catalysed by 2-oxoglutarate/2-oxoacid ferredoxin oxidoreductase subunit alpha: ELE36_18225; 2-oxoglutarate/2-oxoacid ferredoxin oxidoreductase subunit beta: ELE36_18230.
  Crotonoyl-CoA <=> (S)-3-Hydroxybutanoyl-CoA. (S)-3-Hydroxybutanoyl-CoA <=> Crotonoyl-CoA + H2O (R03026, EC 4.2.1.150, 4.2.1.17). Catalysed by short-chain-enoyl-CoA hydratase: ELE36_11395; 3-hydroxyacyl-CoA dehydrogenase / enoyl-CoA hydratase / 3-hydroxybutyryl-CoA epimerase: ELE36_09280.
  (S)-3-Hydroxybutanoyl-CoA <=> Acetoacetyl-CoA. (S)-3-Hydroxybutanoyl-CoA + NAD+ <=> Acetoacetyl-CoA + NADH + H+ (R01975, EC 1.1.1.35). Catalysed by 3-hydroxyacyl-CoA dehydrogenase / enoyl-CoA hydratase / 3-hydroxybutyryl-CoA epimerase: ELE36_09280; 3-hydroxyacyl-CoA dehydrogenase: ELE36_09865, ELE36_19580.
  (S)-3-Hydroxybutanoyl-CoA <=> (R)-3-Hydroxybutanoyl-CoA (R03276, EC 5.1.2.3). Catalysed by 3-hydroxyacyl-CoA dehydrogenase / enoyl-CoA hydratase / 3-hydroxybutyryl-CoA epimerase: ELE36_09280.
  (R)-3-Hydroxybutanoyl-CoA <=> Acetoacetyl-CoA. (R)-3-Hydroxybutanoyl-CoA + NADP+ <=> Acetoacetyl-CoA + NADPH + H+ (R01977, EC 1.1.1.36). Catalysed by acetoacetyl-CoA reductase: phbB (ELE36_08050), ELE36_12485.
  (R)-3-Hydroxybutanoyl-CoA <=> Poly-beta-hydroxybutyrate. n (R)-3-Hydroxybutanoyl-CoA <=> Poly-beta-hydroxybutyrate + n CoA (R04254, EC 2.3.1.304). Catalysed by poly[(R)-3-hydroxyalkanoate] polymerase subunit PhaC: ELE36_13700; poly[(R)-3-hydroxyalkanoate] polymerase subunit PhaE: phaE (ELE36_13705).
  Poly-beta-hydroxybutyrate <=> (R)-3-((R)-3-Hydroxybutanoyloxy)butanoate. Poly-beta-hydroxybutyrate + H2O <=> Poly[(R)-3-hydroxybutanoate]x + (R)-3-((R)-3-Hydroxybutanoyloxy)butanoate (R05118, EC 3.1.1.75). Catalysed by poly(3-hydroxybutyrate) depolymerase: phaZ (ELE36_11795).
  (R)-3-((R)-3-Hydroxybutanoyloxy)butanoate <=> (R)-3-Hydroxybutanoate. (R)-3-((R)-3-Hydroxybutanoyloxy)butanoate + H2O <=> 2 (R)-3-Hydroxybutanoate (R00048, EC 3.1.1.22). Catalysed by hydroxybutyrate-dimer hydrolase: ELE36_11710.
